Purine nucleoside salvage in Kribbella solani

Class: Purine metabolism. Proteins placed by automatic annotation (unreviewed entries).

Member: purine-nucleoside phosphorylase (EC 2.4.2.1). Genes: HDA44_000897 (A0A841DLA5)
  a purine D-ribonucleoside + phosphate = a purine nucleobase + alpha-D-ribose 1-phosphate [RHEA:19805]
